Peroxisome - Embiotoca jacksoni (black perch)
KEGG pathway eja04146
Organism: Embiotoca jacksoni (black perch) (Eukaryotes > Animals > Fishes > other Teleostei)
Projected from a reference pathway through KEGG orthologs, so not all of it need apply to this organism.
Class: Cellular Processes > Transport and catabolism

Interactions and regulation (reference wiring, genes placed by orthology)
  Key: -> activation, -| inhibition, => induced expression, =| repressed expression, --- binding, -+- dissociation, ..> indirect effect, -/- lost interaction, ... state change.
  pex1 is linked to pex6 (relation type not given)
  pex6 is linked to pex26 (relation type not given)
  pex7 is linked to pex5lb/pex5/pex5la (relation type not given)
  pex5lb/pex5/pex5la is linked to pex14 (relation type not given)
  pex13 is linked to pex14 (relation type not given)

Genes
  idh2 (138206474): (RefSeq) isocitrate dehydrogenase [NADP], mitochondrial [K00031; EC 1.1.1.42]
  138212900: isocitrate dehydrogenase [NADP], mitochondrial-like [K00031; EC 1.1.1.42]
  idh1 (138215322): (RefSeq) isocitrate dehydrogenase [NADP] cytoplasmic [K00031; EC 1.1.1.42]
  xdh (138207073): (RefSeq) xanthine dehydrogenase\/oxidase [K00106; EC 1.17.1.4, 1.17.3.2]
  acox1 (138209666): (RefSeq) peroxisomal acyl-coenzyme A oxidase 1 isoform X1 [K00232; EC 1.3.3.6]
  acox3 (138215649): (RefSeq) peroxisomal acyl-coenzyme A oxidase 3 [K00232; EC 1.3.3.6]
  ddo (138204987): (RefSeq) D-aspartate oxidase [K00272; EC 1.4.3.1]
  138191915: D-amino-acid oxidase-like isoform X1 [K00273; EC 1.4.3.3]
  pipox (138208586): (RefSeq) peroxisomal sarcosine oxidase [K00306; EC 1.5.3.1, 1.5.3.7]
  paox (138195404): (RefSeq) peroxisomal N(1)-acetyl-spermine\/spermidine oxidase [K00308; EC 1.5.3.13]
  phyh (138202524): (RefSeq) phytanoyl-CoA dioxygenase, peroxisomal [K00477; EC 1.14.11.18]
  crata (138210004): (RefSeq) carnitine O-acetyltransferase [K00624; EC 2.3.1.7]
  138210128: carnitine O-acetyltransferase-like [K00624; EC 2.3.1.7]
  cratb (138214504): (RefSeq) carnitine O-acetyltransferase b [K00624; EC 2.3.1.7]
  138215977: carnitine O-acetyltransferase isoform X1 [K00624; EC 2.3.1.7]
  gnpat2 (138203476): (RefSeq) dihydroxyacetone phosphate acyltransferase [K00649; EC 2.3.1.42]
  gnpat (138212111): (RefSeq) dihydroxyacetone phosphate acyltransferase isoform X1 [K00649; EC 2.3.1.42]
  138202475: bile acid-CoA:amino acid N-acyltransferase-like isoform X1 [K00659; EC 2.3.1.65, 3.1.2.27, 3.1.2.2]
  agps (138200889): (RefSeq) alkyldihydroxyacetonephosphate synthase, peroxisomal isoform X1 [K00803; EC 2.5.1.26]
  agxta (138199026): (RefSeq) alanine--glyoxylate and serine--pyruvate aminotransferase a [K00830; EC 2.6.1.44, 2.6.1.45, 2.6.1.51]
  agxtb (138202943): (RefSeq) alanine--glyoxylate and serine--pyruvate aminotransferase b [K00830; EC 2.6.1.44, 2.6.1.45, 2.6.1.51]
  mvk (138191906): (RefSeq) mevalonate kinase isoform X1 [K00869; EC 2.7.1.36]
  mlycd (138206385): (RefSeq) malonyl-CoA decarboxylase, mitochondrial [K01578; EC 4.1.1.9]
  hmgcll1 (138195437): (RefSeq) 3-hydroxy-3-methylglutaryl-CoA lyase, cytoplasmic [K01640; EC 4.1.3.4]
  hmgcl (138199722): (RefSeq) hydroxymethylglutaryl-CoA lyase, mitochondrial [K01640; EC 4.1.3.4]
  amacr (138210708): (RefSeq) alpha-methylacyl-CoA racemase [K01796; EC 5.1.99.4]
  acsl6 (138196172): (RefSeq) long-chain-fatty-acid--CoA ligase 6 [K01897; EC 6.2.1.3]
  acsl3a (138197015): (RefSeq) long-chain-fatty-acid--CoA ligase 3a isoform X1 [K01897; EC 6.2.1.3]
  acsl3b (138202891): (RefSeq) long-chain-fatty-acid--CoA ligase 3b [K01897; EC 6.2.1.3]
  acsl5 (138204510): (RefSeq) long-chain-fatty-acid--CoA ligase 5 [K01897; EC 6.2.1.3]
  acsl1a (138208910): (RefSeq) long-chain-fatty-acid--CoA ligase 1a isoform X1 [K01897; EC 6.2.1.3]
  acsl4a (138211160): (RefSeq) long-chain-fatty-acid--CoA ligase 4 [K01897; EC 6.2.1.3]
  138211510: long-chain-fatty-acid--CoA ligase 1-like [K01897; EC 6.2.1.3]
  acsl2 (138215768): (RefSeq) LOW QUALITY PROTEIN: long-chain-fatty-acid--CoA ligase 1 [K01897; EC 6.2.1.3]
  nudt13 (138204546): (RefSeq) NAD(P)H pyrophosphatase NUDT13, mitochondrial [K03426; EC 3.6.1.22]
  nudt12 (138210291): (RefSeq) NAD-capped RNA hydrolase NUDT12 [K03426; EC 3.6.1.22]
  cat (138205819): (RefSeq) catalase [K03781; EC 1.11.1.6]
  sod2 (138203356): (RefSeq) superoxide dismutase [Mn], mitochondrial [K04564; EC 1.15.1.1]
  sod1 (138196360): (RefSeq) superoxide dismutase [Cu-Zn] isoform X1 [K04565; EC 1.15.1.1]
  abcd1 (138215549): (RefSeq) ATP-binding cassette sub-family D member 1 [K05675; EC 7.6.2.4]
  abcd2 (138202556): ATP-binding cassette sub-family D member 2 isoform X1 [K05676; EC 7.6.2.4]
  abcd3a (138199266): (RefSeq) ATP-binding cassette sub-family D member 3a isoform X1 [K05677; EC 7.6.2.4]
  abcd4 (138193820): (RefSeq) lysosomal cobalamin transporter ABCD4 [K05678; EC 7.6.2.8]
  crot (138194240): (RefSeq) peroxisomal carnitine O-octanoyltransferase isoform X1 [K05940; EC 2.3.1.137]
  pex2 (138199451): (RefSeq) peroxisome biogenesis factor 2 [K06664; EC 2.3.2.27, 2.3.2.36]
  acaa1 (138209361): (RefSeq) 3-ketoacyl-CoA thiolase, peroxisomal isoform X1 [K07513; EC 2.3.1.16]
  ehhadh (138201293): (RefSeq) peroxisomal bifunctional enzyme [K07514; EC 4.2.1.17, 1.1.1.35, 5.3.3.8]
  pecr (138207352): (RefSeq) peroxisomal trans-2-enoyl-CoA reductase [K07753; EC 1.3.1.38]
  ephx2 (138206987): (RefSeq) bifunctional epoxide hydrolase 2 [K08726; EC 3.3.2.10, 3.1.3.76]
  138206286: long-chain fatty acid transport protein 2 isoform X1 [K08746; EC 6.2.1.-, 6.2.1.3]
  138213311: long-chain fatty acid transport protein 2-like [K08746; EC 6.2.1.-, 6.2.1.3]
  138213318: long-chain fatty acid transport protein 2 [K08746; EC 6.2.1.-, 6.2.1.3]
  scp2a (138207358): (RefSeq) sterol carrier protein 2 [K08764; EC 2.3.1.176]
  dhrs4 (138210538): dehydrogenase/reductase SDR family member 4 [K11147; EC 1.1.-.-]
  prdx5 (138196632): (RefSeq) peroxiredoxin-5, mitochondrial [K11187; EC 1.11.1.24]
  hao1 (138198428): (RefSeq) 2-Hydroxyacid oxidase 1 [K11517; EC 1.1.3.15]
  hao2 (138200779): (RefSeq) 2-Hydroxyacid oxidase 2 isoform X1 [K11517; EC 1.1.3.15]
  acot8 (138209734): (RefSeq) acyl-coenzyme A thioesterase 8 [K11992; EC 3.1.2.27]
  hacl1 (138194334): (RefSeq) 2-hydroxyacyl-CoA lyase 1 [K12261; EC 4.1.2.63]
  hsd17b4 (138191572): (RefSeq) peroxisomal multifunctional enzyme type 2 [K12405; EC 1.1.1.-, 4.2.1.107, 4.2.1.119]
  ech1 (138197449): (RefSeq) delta(3,5)-Delta(2,4)-dienoyl-CoA isomerase, mitochondrial isoform X1 [K12663; EC 5.3.3.21]
  decr2 (138202076): (RefSeq) peroxisomal 2,4-dienoyl-CoA reductase [(3E)-enoyl-CoA-producing] isoform X1 [K13237; EC 1.3.1.124]
  eci2 (138215447): (RefSeq) enoyl-CoA delta isomerase 2 isoform X1 [K13239; EC 5.3.3.8]
  138214741: phosphomevalonate kinase-like isoform X1 [K13273; EC 2.7.4.2]
  prdx1 (138207416): (RefSeq) peroxiredoxin-1 [K13279; EC 1.11.1.24]
  prdx2 (138208114): (RefSeq) peroxiredoxin-2 [K13279; EC 1.11.1.24]
  138194090: glutathione S-transferase kappa 1-like [K13299; EC 2.5.1.18]
  pex3 (138215342): peroxin-3 [K13336]
  pex19 (138215870): peroxin-19 [K13337]
  pex1 (138215107): peroxin-1 [K13338; EC 3.6.4.-]
  pex6 (138209225): peroxin-6 [K13339; EC 3.6.4.-]
  pex26 (138207554): peroxin-26 [K13340]
  pex7 (138212290): peroxin-7 [K13341]
  pex5lb (138193953): peroxin-5 [K13342]
  pex5 (138194053): peroxin-5 [K13342]
  pex5la (138198562): peroxin-5 [K13342]
  pex14 (138192587): peroxin-14 [K13343]
  pex13 (138213586): peroxin-13 [K13344]
  pex12 (138215471): peroxin-12 [K13345]
  pex10 (138210198): (RefSeq) peroxisome biogenesis factor 10 [K13346; EC 2.3.2.27]
  pxmp2 (138192052): peroxisomal membrane protein 2 [K13347]
  mpv17l2 (138200538): protein Mpv17 [K13348]
  mpv17 (138212078): protein Mpv17 [K13348]
  pxmp4 (138197185): peroxisomal membrane protein 4 [K13350]
  pex11a (138206077): peroxin-11A [K13351]
  pex11b (138214434): peroxin-11B [K13352]
  pex11g (138200559): peroxin-11C [K13353]
  slc25a17l (138198040): solute carrier family 25 (peroxisomal adenine nucleotide transporter), member 17 [K13354]
  slc25a17 (138198322): solute carrier family 25 (peroxisomal adenine nucleotide transporter), member 17 [K13354]
  nudt19 (138213342): (RefSeq) acyl-coenzyme A diphosphatase NUDT19 [K13355; EC 3.6.1.77]
  far1 (138206121): (RefSeq) fatty acyl-CoA reductase 1 isoform X1 [K13356; EC 1.2.1.84]
  138207589: fatty acyl-CoA reductase 1 [K13356; EC 1.2.1.84]
  nudt7 (138205824): (RefSeq) peroxisomal coenzyme A diphosphatase NUDT7 [K17879; EC 3.6.1.77]
